AGORA2 Bradyrhizobium japonicum E109: Tyrosine metabolism
Organism: Bradyrhizobium japonicum E109
11 reactions and 20 genes.

1. 4 carboxy 2 hydroxymuconate 6 semialdehyde dehydrogenase, EC 1.1.1.312
   5-Carboxymethyl-2-hydroxymuconate semialdehyde + H2O + NAD+ => 5-Carboxymethyl-2-hydroxymuconate + 2 H+ + NADH  (cytosol)
   Genes: Bradyrhizobium_japonicum_E109__.RAST.CDS.7094
   MetaNetX MNXR56603

2. 5 carboxymethyl 2 hydroxymuconate delta isomerase, EC 5.3.3.10
   5-Carboxymethyl-2-hydroxymuconate <=> 5-Carboxy-2-oxohept-3-enedioate  (cytosol)
   Genes: Bradyrhizobium_japonicum_E109__.RAST.CDS.7093
   MetaNetX MNXR81415

3. 5 carboxy 2 oxohept 3 enedioate decarboxylation, EC 4.1.1.68
   5-Carboxy-2-oxohept-3-enedioate + H+ => 2-Hydroxyhepta-2-4-dienedioate + CO2  (cytosol)
   Genes: Bradyrhizobium_japonicum_E109__.RAST.CDS.1343 or Bradyrhizobium_japonicum_E109__.RAST.CDS.7096
   MetaNetX MNXR85217

4. 2-hydroxyhepta-2,4-diene-1,7-dioate isomerase, EC 4.1.1.68
   2-Hydroxyhepta-2-4-dienedioate <=> 2-Oxohept-3-ene-1,7-dioate  (cytosol)
   Genes: Bradyrhizobium_japonicum_E109__.RAST.CDS.7096 or Bradyrhizobium_japonicum_E109__.RAST.CDS.1343
   MetaNetX MNXR85184

5. 2-oxo-hept-3-ene-1,7-dioate hydratase, EC 4.2.1.-
   2-Oxohept-3-ene-1,7-dioate + H2O => 2,4-Dihydroxyhept-2-enedioate  (cytosol)
   Genes: Bradyrhizobium_japonicum_E109__.RAST.CDS.1344 or Bradyrhizobium_japonicum_E109__.RAST.CDS.7092 or Bradyrhizobium_japonicum_E109__.RAST.CDS.4057
   MetaNetX MNXR83522

6. 2,4-dihydroxyhept-2-ene-1,7-dioic acid aldolase, EC 4.1.2.52
   2,4-Dihydroxyhept-2-enedioate => Pyruvate + Succinic semialdehyde  (cytosol)
   Genes: Bradyrhizobium_japonicum_E109__.RAST.CDS.7085
   MetaNetX MNXR59271

7. prephenate dehydrogenase, EC 1.3.1.12
   NAD+ + Prephenate => 3-(4-hydroxyphenyl)pyruvate + CO2 + NADH  (cytosol)
   Genes: Bradyrhizobium_japonicum_E109__.RAST.CDS.1568
   MetaNetX MNXR4402

8. 4-Hydroxyphenylpyruvate:Oxygen Oxidoreductase, EC 1.13.11.27
   3-(4-hydroxyphenyl)pyruvate + O2 => CO2 + homogentisate  (cytosol)
   Genes: Bradyrhizobium_japonicum_E109__.RAST.CDS.304 or Bradyrhizobium_japonicum_E109__.RAST.CDS.1117
   Rhea 16192; KEGG R02521; MetaNetX MNXR94843

9. Tyrosine Transaminase, EC 2.6.1.1, 2.6.1.5, 2.6.1.57, 2.6.1.9
   2-Oxoglutarate + L-tyrosine <=> 3-(4-hydroxyphenyl)pyruvate + L-glutamate  (cytosol)
   Genes: (Bradyrhizobium_japonicum_E109__.RAST.CDS.1963 or Bradyrhizobium_japonicum_E109__.RAST.CDS.3114 or Bradyrhizobium_japonicum_E109__.RAST.CDS.5699 or Bradyrhizobium_japonicum_E109__.RAST.CDS.8065 or Bradyrhizobium_japonicum_E109__.RAST.CDS.6390 or Bradyrhizobium_japonicum_E109__.RAST.CDS.2694 or Bradyrhizobium_japonicum_E109__.RAST.CDS.6332) or (Bradyrhizobium_japonicum_E109__.RAST.CDS.1569 and Bradyrhizobium_japonicum_E109__.RAST.CDS.1569)
   KEGG R00734; MetaNetX MNXR105000

10. PrephenateNADP+ oxidoreductase(decarboxylating), EC 1.3.1.13
   NADP+ + Prephenate => 3-(4-hydroxyphenyl)pyruvate + CO2 + NADPH  (cytosol)
   Genes: Bradyrhizobium_japonicum_E109__.RAST.CDS.1568
   MetaNetX MNXR4403

11. Tyramine:Oxygen Oxidoreductase (Deaminating) (Flavin-Containing) (Cytosol), EC 1.4.3.21, 1.4.3.4, 1.4.9.2, 1.4.99.4
   H2O + O2 + Tyramine => (4-hydroxyphenyl)acetaldehyde + Hydrogen peroxide + Ammonium  (cytosol)
   Genes: Bradyrhizobium_japonicum_E109__.RAST.CDS.5500
   KEGG R02382; MetaNetX MNXR104996

Genes: Bradyrhizobium_japonicum_E109__.RAST.CDS.304, Bradyrhizobium_japonicum_E109__.RAST.CDS.1117, Bradyrhizobium_japonicum_E109__.RAST.CDS.7094, Bradyrhizobium_japonicum_E109__.RAST.CDS.1343, Bradyrhizobium_japonicum_E109__.RAST.CDS.7096, Bradyrhizobium_japonicum_E109__.RAST.CDS.7093, Bradyrhizobium_japonicum_E109__.RAST.CDS.7085, Bradyrhizobium_japonicum_E109__.RAST.CDS.1344, Bradyrhizobium_japonicum_E109__.RAST.CDS.7092, Bradyrhizobium_japonicum_E109__.RAST.CDS.4057, Bradyrhizobium_japonicum_E109__.RAST.CDS.1568, Bradyrhizobium_japonicum_E109__.RAST.CDS.5500, Bradyrhizobium_japonicum_E109__.RAST.CDS.1963, Bradyrhizobium_japonicum_E109__.RAST.CDS.3114, Bradyrhizobium_japonicum_E109__.RAST.CDS.5699, Bradyrhizobium_japonicum_E109__.RAST.CDS.8065, Bradyrhizobium_japonicum_E109__.RAST.CDS.6390, Bradyrhizobium_japonicum_E109__.RAST.CDS.2694, Bradyrhizobium_japonicum_E109__.RAST.CDS.6332, Bradyrhizobium_japonicum_E109__.RAST.CDS.1569